# Cyb5b
Organism: Mus musculus (translated from human by orthology)
Evidence: text mining, prediction, high-throughput screens or automatic expansion of pathway diagrams; not curated as such by hand
Identifier: Q9CQX2
Protein name: Cytochrome b5 type B

Text-mined or predicted regulation:
- Transcription factors without a cited paper, each regulates transcription of Cyb5b: Brf2, Nfya, Nfyb [ReMap, DoRothEA confidence D]; Cebpa, Egr1, Ets1, Fos, Foxa1, Gata2, Gata3, Hnf4a, Prdm14, Runx1, Spi1, Tal1, Tfap2c [PAZAR, DoRothEA confidence D]; Ctcf, Stat1 [ARACNe-GTEx, PAZAR, DoRothEA confidence D]; Srebf1 [ENCODE-proximal, ReMap, DoRothEA confidence D]